2572089.3 (emmamglass/PATHGENN): Pantothenate and CoA biosynthesis
Organism: TM7 phylum sp. oral taxon 952
6 reactions and 1 gene.
The model file names no subsystems; reactions are grouped by the subsystem or pathway that their identifiers have in BiGG, VMH, KEGG or MetaCyc, so a group may be only a fragment of its pathway.
Gene identifiers with a prefix, such as fsi:Flexsi_1853, appear to be sequence matches in KEGG and can belong to other species.

1. (R)-Pantoate:NADP+ 2-oxidoreductase (rxn37906_c), EC 1.1.1.169
   Pantoate + NADP ⇌ 2-Dehydropantoate + NADPH + H+  (cytosol)
   Genes: fsi:Flexsi_1853

2. ATP:pantothenate 4'-phosphotransferase (rxn12510_c), EC 2.7.1.33
   ATP + PAN ⇌ ADP + H+ + 4-phosphopantothenate  (cytosol)

3. (R)-4'-Phosphopantothenate:L-cysteine ligase (rxn12512_c), EC 6.3.2.5, 6.3.2.51
   4-phosphopantothenate + ATP + L-Cysteine → (R)-4'-Phosphopantothenoyl-L-cysteine + PPi + AMP + 2 H+  (cytosol)

4. N-[(R)-4'-Phosphopantothenoyl]-L-cysteine carboxy-lyase (rxn02341_c), EC 4.1.1.36
   (R)-4'-Phosphopantothenoyl-L-cysteine + H+ → CO2 + Phosphopantetheine  (cytosol)

5. Dephospho-CoA nucleotidohydrolase (rxn02176_c), EC 3.6.1.9
   Dephospho-CoA + H2O ⇌ Phosphopantetheine + AMP + 2 H+  (cytosol)

6. ATP:dephospho-CoA 3'-phosphotransferase (rxn00100_c), EC 2.7.1.24
   Dephospho-CoA + ATP → ADP + CoA + H+  (cytosol)